Organism: Eragrostis tef

Inferred computationally, by protein orthology, from the curated rice pathway; names of forms and residue numbers follow that pathway's proteins.

Steps, following the curated links (steps without a link are placed after those that make their inputs):

1. Conversion of L-Phe into phenylpyruvate utilizing 2-oxo-glutarate
Inputs: L-Phe + 2OG
Outputs: L-Glu + phenylpyruvate
Location: cytosol
Where:
  L-Phe = L-phenylalanine zwitterion
  2OG = 2-oxoglutarate(2-)
  L-Glu = L-glutamate(1-)
  phenylpyruvate = keto-phenylpyruvic acid

2. Conversion of cytosolic phenylpyruvate into phenylacetaldehyde
Inputs: phenylpyruvate
Outputs: CO2 + Phenylacetaldehyde
Location: cytosol
Catalyst: Homologues of PDC2, phenylpyruvate decarboxylase activity (EC 4.1.1.43)
Where:
  Homologues of PDC2 = any of Et_4B_040060, Et_4A_035064
Follows, from another pathway: aromatic amino acid transferase
Next: step 3

3. Conversion of cytosolic phenylacetaldehyde into phenylethanol
Inputs: Phenylacetaldehyde + NADH
Outputs: NAD+ + 2-phenylethanol
Location: cytosol
Catalyst: ADH, alcohol dehydrogenase (NAD+) activity (EC 1.1.1.1)
Where:
  ADH = any of Et_6B_049569, Homologues of ADH
  Homologues of ADH = any of Et_1B_013281, Et_1A_008476

Participating genes (5): Et_1A_008476, Et_1B_013281, Et_4A_035064, Et_4B_040060, Et_6B_049569

Name of the pathway: Phenylalanine degradation III
Plant Reactome R-ETE-1119267; GO: L-phenylalanine catabolic process (GO:0006559)

Part of: Amino acid catabolism